Organism: Gluconacetobacter tumulicola. Proteins placed by automatic annotation (unreviewed entries).

Sub-pathway: heme O from protoheme
Step 1 of 1: heme o synthase (EC 2.5.1.141). Genes: ctaB (HLH29_07770, A0A7W4P6M4)
  heme b + (2E,6E)-farnesyl diphosphate + H2O = Fe(II)-heme o + diphosphate [RHEA:28070]

Pathway: heme O biosynthesis (porphyrin-containing compound metabolism) in Gluconacetobacter tumulicola.
